# Biosynthesis of unsaturated fatty acids - Streptomyces albireticuli
KEGG pathway salj01040
Organism: Streptomyces albireticuli (Prokaryotes > Bacteria > Actinomycetota > Streptomyces)
The steps and any description are KEGG's general ones. This genome's genes are matched to them by orthology.
Class: Metabolism > Lipid metabolism

[Reactions]
  (6Z,9Z,12Z,15Z,18Z,21Z)-Tetracosahexaenoyl-CoA => (2E,6Z,9Z,12Z,15Z,18Z,21Z)-Tetracosaheptaenoyl-CoA. (6Z,9Z,12Z,15Z,18Z,21Z)-Tetracosahexaenoyl-CoA + Oxygen <=> (2E,6Z,9Z,12Z,15Z,18Z,21Z)-Tetracosaheptaenoyl-CoA + Hydrogen peroxide (R07934, EC 1.3.3.6). Catalysed by acyl-CoA oxidase: SMD11_2049.
  (6Z,9Z,12Z,15Z,18Z)-Tetracosapentaenoyl-CoA => (2E,6Z,9Z,12Z,15Z,18Z)-Tetracosahexaenoyl-CoA. (6Z,9Z,12Z,15Z,18Z)-Tetracosapentaenoyl-CoA + Oxygen <=> (2E,6Z,9Z,12Z,15Z,18Z)-Tetracosahexaenoyl-CoA + Hydrogen peroxide (R07950, EC 1.3.3.6). Catalysed by acyl-CoA oxidase: SMD11_2049.
  Palmitoyl-CoA => Hexadecanoic acid. Palmitoyl-CoA + H2O <=> CoA + Hexadecanoic acid (R01274, EC 3.1.2.20). Catalysed by acyl-CoA thioesterase II: tesB (SMD11_0736), tesB (SMD11_4404), tesB (SMD11_6832).
  Octadecanoyl-[acyl-carrier protein] => Oleoyl-[acyl-carrier protein]. Octadecanoyl-[acyl-carrier protein] + 2 Reduced ferredoxin + Oxygen + 2 H+ <=> Oleoyl-[acyl-carrier protein] + 2 Oxidized ferredoxin + 2 H2O (R03370, EC 1.14.19.2). Catalysed by acyl-[acyl-carrier protein] desaturase: SMD11_4487.
  Stearoyl-CoA => Oleoyl-CoA. Stearoyl-CoA + 2 Ferrocytochrome b5 + Oxygen + 2 H+ <=> Oleoyl-CoA + 2 Ferricytochrome b5 + 2 H2O (R02222, EC 1.14.19.1). Catalysed by stearoyl-CoA desaturase (Delta-9 desaturase): SMD11_0947, SMD11_0948, SMD11_4084.
  Palmitoyl-CoA => Palmitoleoyl-CoA. Palmitoyl-CoA + 2 Ferrocytochrome b5 + Oxygen + 2 H+ <=> Palmitoleoyl-CoA + 2 Ferricytochrome b5 + 2 H2O (R12173, EC 1.14.19.1). Catalysed by stearoyl-CoA desaturase (Delta-9 desaturase): SMD11_0947, SMD11_0948, SMD11_4084.
